A KEGG organism pathway
Organism: Azonexus hydrophilus (Prokaryotes > Bacteria > Betaproteobacteria > Azonexus)
Derived from the reference map by orthology, which does not show that the pathway is active here.

## Reactions
Acetyl-CoA <=> Acetoacetyl-CoA. 2 Acetyl-CoA <=> CoA + Acetoacetyl-CoA (R00238, EC 2.3.1.9). Catalysed by acetyl-CoA C-acetyltransferase: AADV58_01040, AADV58_07120, AADV58_08180.
(S)-3-Hydroxy-3-methylglutaryl-CoA => Acetoacetate + Acetyl-CoA. (S)-3-Hydroxy-3-methylglutaryl-CoA <=> Acetyl-CoA + Acetoacetate (R01360, EC 4.1.3.4). Catalysed by hydroxymethylglutaryl-CoA lyase: AADV58_01085.
Succinate semialdehyde => Succinate. Succinate semialdehyde + NAD+ + H2O <=> Succinate + NADH + H+ (R00713, EC 1.2.1.16). Catalysed by succinate-semialdehyde dehydrogenase / glutarate-semialdehyde dehydrogenase: AADV58_03365.
Succinate semialdehyde => Succinate. Succinate semialdehyde + NADP+ + H2O <=> Succinate + NADPH + H+ (R00714, EC 1.2.1.16, 1.2.1.79). Catalysed by succinate-semialdehyde dehydrogenase / glutarate-semialdehyde dehydrogenase: AADV58_03365.
Acetoacetate => Acetoacetyl-CoA. ATP + Acetoacetate + CoA <=> AMP + Diphosphate + Acetoacetyl-CoA (R01357, EC 6.2.1.16). Catalysed by acetoacetyl-CoA synthetase: AADV58_00595.
Succinate <=> Fumarate. Quinone + Succinate <=> Hydroquinone + Fumarate (R02164, EC 1.3.5.1). Catalysed by succinate dehydrogenase flavoprotein subunit: AADV58_10710; succinate dehydrogenase flavoprotein subunit: sdhA (AADV58_11935); succinate dehydrogenase iron-sulfur subunit: AADV58_11930; succinate dehydrogenase cytochrome b subunit: sdhC (AADV58_11945); succinate dehydrogenase membrane anchor subunit: sdhD (AADV58_11940); succinate dehydrogenase iron-sulfur subunit: AADV58_10715; succinate dehydrogenase subunit C: AADV58_10705.
Pyruvate => (S)-2-Acetolactate. (S)-2-Acetolactate + CO2 <=> 2 Pyruvate (R00226, EC 2.2.1.6). Catalysed by acetolactate synthase I/II/III large subunit: ilvB (AADV58_12005), ilvB (AADV58_13880); acetolactate synthase I/III small subunit: ilvN (AADV58_12010), ilvN (AADV58_13875).
Butanoyl-CoA => Crotonoyl-CoA. Butanoyl-CoA + FAD <=> FADH2 + Crotonoyl-CoA (R01175, EC 1.3.8.1). Catalysed by butyryl-CoA dehydrogenase: AADV58_01050.
Crotonoyl-CoA <=> (S)-3-Hydroxybutanoyl-CoA. (S)-3-Hydroxybutanoyl-CoA <=> Crotonoyl-CoA + H2O (R03026, EC 4.2.1.17). Catalysed by enoyl-CoA hydratase: AADV58_00605, AADV58_15465; 3-hydroxyacyl-CoA dehydrogenase / enoyl-CoA hydratase / 3-hydroxybutyryl-CoA epimerase: AADV58_08185.
(S)-3-Hydroxybutanoyl-CoA <=> Acetoacetyl-CoA. (S)-3-Hydroxybutanoyl-CoA + NAD+ <=> Acetoacetyl-CoA + NADH + H+ (R01975, EC 1.1.1.35). Catalysed by 3-hydroxyacyl-CoA dehydrogenase / enoyl-CoA hydratase / 3-hydroxybutyryl-CoA epimerase: AADV58_08185; 3-hydroxyacyl-CoA dehydrogenase: AADV58_08210.
(S)-3-Hydroxybutanoyl-CoA <=> Acetoacetyl-CoA. (S)-3-Hydroxybutanoyl-CoA + NADP+ <=> Acetoacetyl-CoA + NADPH + H+ (R01976, EC 1.1.1.157). Catalysed by 3-hydroxybutyryl-CoA dehydrogenase: paaH (AADV58_15440).
(S)-3-Hydroxybutanoyl-CoA <=> (R)-3-Hydroxybutanoyl-CoA (R03276, EC 5.1.2.3). Catalysed by 3-hydroxyacyl-CoA dehydrogenase / enoyl-CoA hydratase / 3-hydroxybutyryl-CoA epimerase: AADV58_08185.
(R)-3-Hydroxybutanoyl-CoA <=> Acetoacetyl-CoA. (R)-3-Hydroxybutanoyl-CoA + NADP+ <=> Acetoacetyl-CoA + NADPH + H+ (R01977, EC 1.1.1.36). Catalysed by acetoacetyl-CoA reductase: phbB (AADV58_10745), phbB (AADV58_10750).
(R)-3-Hydroxybutanoyl-CoA <=> Crotonoyl-CoA. (R)-3-Hydroxybutanoyl-CoA <=> Crotonoyl-CoA + H2O (R03027, EC 4.2.1.55). Catalysed by 3-hydroxybutyryl-CoA dehydratase: AADV58_15530.
(R)-3-Hydroxybutanoyl-CoA <=> Poly-beta-hydroxybutyrate. n (R)-3-Hydroxybutanoyl-CoA <=> Poly-beta-hydroxybutyrate + n CoA (R04254, EC 2.3.1.304). Catalysed by poly[(R)-3-hydroxyalkanoate] polymerase subunit PhaC: phaC (AADV58_01010), phaC (AADV58_10755), AADV58_11750, AADV58_13620.

Name of this pathway: Butanoate metabolism - Azonexus hydrophilus
KEGG pathway ahv00650
Class: Metabolism > Carbohydrate metabolism
